Organism: Davidia involucrata
Source: MapMan bin assignment (PLAZA 5.0)

Genes assigned to this bin (1):
- Dinv35027

MapMan bin: Protein modification > lipidation > glycophosphatidylinositol (GPI) anchor addition > GPI pre-assembly > phosphoethanolamine transferase-I (PIG-N)
Identifier: 18.3.4.1.6
Parent bin: Protein modification > lipidation > glycophosphatidylinositol (GPI) anchor addition > GPI pre-assembly
